GDP-alpha-D-mannose biosynthesis in Letharia lupina

Class: Nucleotide-sugar biosynthesis. Proteins placed by automatic annotation (unreviewed entries).

Sub-pathway: alpha-D-mannose 1-phosphate from D-fructose 6-phosphate
Step 1 of 2: mannose-6-phosphate isomerase (EC 5.3.1.8). Genes: HO133_002023 (A0A8H6CDD4), HO133_003642 (A0A8H6F928)
  D-mannose 6-phosphate = D-fructose 6-phosphate [RHEA:12356]
Step 2 of 2: phosphomannomutase (EC 5.4.2.8). Genes: HO133_008783 (A0A8H6CPJ7)
  alpha-D-mannose 1-phosphate = D-mannose 6-phosphate [RHEA:11140]

Sub-pathway: GDP-alpha-D-mannose from alpha-D-mannose 1-phosphate (GTP route)
Step 1 of 1: mannose-1-phosphate guanylyltransferase (EC 2.7.7.13). Genes: HO133_002321 (A0A8H6FAQ0)
  alpha-D-mannose 1-phosphate + GTP + H(+) = GDP-alpha-D-mannose + diphosphate [RHEA:15229]
